# Porphyrin metabolism - Bacillus tequilensis
KEGG pathway bteq00860
Organism: Bacillus tequilensis (Prokaryotes > Bacteria > Bacilli > Bacillus)
Derived from the reference map by orthology, which does not show that the pathway is active here.
Class: Metabolism > Metabolism of cofactors and vitamins

Porphyrins are a group of chemical compounds with the backbone ring structure consisting of four linked pyrrole units. Metal complexes of porphyrins, as well as those of corrinoids with the one-carbon shorter ring structure, play important biological roles. They include iron-containing heme, magnesium-containing chlorophyll, nickel-containing coenzyme F430 and cobalt-containing cobamide (such as vitamin B12 coenzyme) as shown in this map.

Heme biosynthesis, bacteria, glutamyl-tRNA => coproporphyrin III => heme (module M00926, complete in this genome)
Step 1: L-Glutamyl-tRNA(Glu) => (S)-4-Amino-5-oxopentanoate. L-Glutamyl-tRNA(Glu) + NADPH + H+ <=> (S)-4-Amino-5-oxopentanoate + tRNA(Glu) + NADP+ (R04109, EC 1.2.1.70). Catalysed by glutamyl-tRNA reductase: G4P54_14355.
Step 2: (S)-4-Amino-5-oxopentanoate => 5-Aminolevulinate. 5-Aminolevulinate <=> (S)-4-Amino-5-oxopentanoate (R02272, EC 5.4.3.8). Catalysed by glutamate-1-semialdehyde 2,1-aminomutase: G4P54_04550, hemL (G4P54_14330).
Step 3: 5-Aminolevulinate => Porphobilinogen. 2 5-Aminolevulinate <=> Porphobilinogen + 2 H2O (R00036, EC 4.2.1.24). Catalysed by porphobilinogen synthase: hemB (G4P54_14335).
Step 4: Porphobilinogen => Hydroxymethylbilane. 4 Porphobilinogen + H2O <=> Hydroxymethylbilane + 4 Ammonia (R00084, EC 2.5.1.61). Catalysed by hydroxymethylbilane synthase: hemC (G4P54_14345).
Step 5: Hydroxymethylbilane => Uroporphyrinogen III. Hydroxymethylbilane <=> Uroporphyrinogen III + H2O (R03165, EC 4.2.1.75). Catalysed by uroporphyrinogen-III synthase: G4P54_06470, G4P54_14340; uroporphyrinogen III methyltransferase / synthase: cobA (G4P54_01850).
Step 6: Uroporphyrinogen III => Coproporphyrinogen III. Uroporphyrinogen III <=> Coproporphyrinogen III + 4 CO2 (R03197, EC 4.1.1.37). Catalysed by uroporphyrinogen decarboxylase: hemE (G4P54_05375).
Step 7: Coproporphyrinogen III => Coproporphyrin III. Coproporphyrinogen III + 3 Oxygen <=> Coproporphyrin III + 3 Hydrogen peroxide (R04178, EC 1.3.3.15). Catalysed by protoporphyrinogen/coproporphyrinogen III oxidase: hemY (G4P54_05385).
Step 8: Coproporphyrin III => Fe-coproporphyrin III. Fe-coproporphyrin III + 2 H+ <=> Coproporphyrin III + Fe2+ (R11329, EC 4.99.1.9). Catalysed by protoporphyrin/coproporphyrin ferrochelatase: hemH (G4P54_05380).
Step 9: Fe-coproporphyrin III => Heme. Fe-coproporphyrin III + 2 Hydrogen peroxide <=> Heme + 2 CO2 + 4 H2O (R11522, EC 1.3.98.5). Catalysed by hydrogen peroxide-dependent heme synthase: G4P54_19425.

Siroheme biosynthesis, glutamyl-tRNA => siroheme (module M00846, complete in this genome)
Step 1: L-Glutamyl-tRNA(Glu) => (S)-4-Amino-5-oxopentanoate. Reaction R04109 (G4P54_14355), as in step 1 of module M00926.
Step 2: (S)-4-Amino-5-oxopentanoate => 5-Aminolevulinate. Reaction R02272 (G4P54_04550, hemL), as in step 2 of module M00926.
Step 3: 5-Aminolevulinate => Porphobilinogen. Reaction R00036 (hemB), as in step 3 of module M00926.
Step 4: Porphobilinogen => Hydroxymethylbilane. Reaction R00084 (hemC), as in step 4 of module M00926.
Step 5: Hydroxymethylbilane => Uroporphyrinogen III. Reaction R03165 (G4P54_06470, G4P54_14340, cobA), as in step 5 of module M00926.
Step 6: Uroporphyrinogen III => Precorrin 2. 2 S-Adenosyl-L-methionine + Uroporphyrinogen III <=> 2 S-Adenosyl-L-homocysteine + Precorrin 2 (R03194, EC 2.1.1.107). Catalysed by uroporphyrin-III C-methyltransferase: cobA (G4P54_08160); uroporphyrinogen III methyltransferase / synthase: cobA.
Step 7: Precorrin 2 => Sirohydrochlorin. Precorrin 2 + NAD+ <=> Sirohydrochlorin + NADH + H+ (R03947, EC 1.3.1.76). Catalysed by precorrin-2 dehydrogenase: G4P54_08170.
Step 8: Sirohydrochlorin => Siroheme. Siroheme + 2 H+ <=> Fe2+ + Sirohydrochlorin (R02864, EC 4.99.1.4). Catalysed by sirohydrochlorin ferrochelatase: G4P54_08165.

Heme biosynthesis, plants and bacteria, glutamate => heme (module M00121, partly present)
Step 1: L-Glutamate => L-Glutamyl-tRNA(Glu). Reaction R05578. No gene is listed for this step.
Step 2: L-Glutamyl-tRNA(Glu) => (S)-4-Amino-5-oxopentanoate. Reaction R04109 (G4P54_14355), as in step 1 of module M00926.
Step 3: (S)-4-Amino-5-oxopentanoate => 5-Aminolevulinate. Reaction R02272 (G4P54_04550, hemL), as in step 2 of module M00926.
Step 4: 5-Aminolevulinate => Porphobilinogen. Reaction R00036 (hemB), as in step 3 of module M00926.
Step 5: Porphobilinogen => Hydroxymethylbilane. Reaction R00084 (hemC), as in step 4 of module M00926.
Step 6: Hydroxymethylbilane => Uroporphyrinogen III. Reaction R03165 (G4P54_06470, G4P54_14340, cobA), as in step 5 of module M00926.
Step 7: Uroporphyrinogen III => Coproporphyrinogen III. Reaction R03197 (hemE), as in step 6 of module M00926.
Step 8: Coproporphyrinogen III => Protoporphyrinogen IX. Coproporphyrinogen III + 2 S-Adenosyl-L-methionine <=> Protoporphyrinogen IX + 2 CO2 + 2 L-Methionine + 2 5'-Deoxyadenosine (R06895, EC 1.3.98.3). Catalysed by oxygen-independent coproporphyrinogen III oxidase: G4P54_05215, G4P54_13330.
Step 9: Protoporphyrinogen IX => Protoporphyrin. Protoporphyrinogen IX + 3 Oxygen <=> Protoporphyrin + 3 Hydrogen peroxide (R03222, EC 1.3.3.4). Catalysed by protoporphyrinogen/coproporphyrinogen III oxidase: hemY.
Step 10: Protoporphyrin => Heme. Protoporphyrin + Fe2+ <=> Heme + 2 H+ (R00310, EC 4.98.1.1). Catalysed by protoporphyrin/coproporphyrin ferrochelatase: hemH.

Further reactions
* Cob(II)yrinate a,c diamide => Adenosyl cobyrinate a,c diamide. 2 ATP + 2 Cob(II)yrinate a,c diamide + [Reduced NADPH---hemoprotein reductase] <=> 2 Triphosphate + 2 Adenosyl cobyrinate a,c diamide + [Oxidized NADPH---hemoprotein reductase] (R12184, EC 2.5.1.17). Catalysed by cob(I)alamin adenosyltransferase: G4P54_16995.
* Cob(I)yrinate a,c diamide => Adenosyl cobyrinate a,c diamide. Cob(I)yrinate a,c diamide + ATP <=> Adenosyl cobyrinate a,c diamide + Triphosphate (R05220, EC 2.5.1.17). Catalysed by cob(I)alamin adenosyltransferase: G4P54_16995.
* Uroporphyrinogen I => Coproporphyrinogen I. Uroporphyrinogen I <=> Coproporphyrinogen I + 4 CO2 (R04972, EC 4.1.1.37). Catalysed by uroporphyrinogen decarboxylase: hemE.
* Heme => Heme O. Heme + H2O + trans,trans-Farnesyl diphosphate <=> Heme O + Diphosphate (R07411, EC 2.5.1.141). Catalysed by heme o synthase: cyoE (G4P54_06390), G4P54_07795.
* Heme O => Heme A. Heme O + H2O + 2 Acceptor <=> Heme A + 2 Reduced acceptor (R07412, EC 1.17.99.9). Catalysed by heme a synthase: ctaA (G4P54_07790).
* Heme => 5-Oxo-delta-bilirubin + Fe2+. Heme + 5 Reduced acceptor + 4 Oxygen <=> 5-Oxo-delta-bilirubin + Fe2+ + Formaldehyde + 5 Acceptor + 4 H2O (R10468, EC 1.14.99.48). Catalysed by heme oxygenase (staphylobilin-producing): hmoA (G4P54_03795).
* Cob(I)alamin => Cobamide coenzyme. ATP + Cob(I)alamin <=> Triphosphate + Cobamide coenzyme (R01492, EC 2.5.1.17). Catalysed by cob(I)alamin adenosyltransferase: G4P54_16995.
* Cobinamide => Adenosyl cobinamide. ATP + Cobinamide <=> Triphosphate + Adenosyl cobinamide (R07268, EC 2.5.1.17). Catalysed by cob(I)alamin adenosyltransferase: G4P54_16995.

Compounds on the reference map, across all species
L-Glutamate; Heme; Glycine; L-Threonine; Cobamide coenzyme; 5-Aminolevulinate; Bilirubin; Biliverdin; Cytochrome c; Cob(II)alamin; Siroheme; Cob(I)alamin; Porphobilinogen; Aquacob(III)alamin; Hydroxymethylbilane; Uroporphyrinogen III; Protoporphyrinogen IX; Hemoglobin; Chlorophyllide; Protoporphyrin; Precorrin 2; Uroporphyrin III; 4,5-Dioxopentanoate; Cyanocobalamin; Protochlorophyllide; L-Glutamyl-tRNA(Glu); Transferrin[Fe(II)]2; Dimethylbenzimidazole; Transferrin[Fe(III)]2; (R)-1-Aminopropan-2-ol; Coproporphyrinogen III; Aminoimidazole ribotide; Magnesium protoporphyrin; (S)-4-Amino-5-oxopentanoate; D-1-Aminopropan-2-ol O-phosphate; Magnesium protoporphyrin monomethyl ester; N1-(5-Phospho-alpha-D-ribosyl)-5,6-dimethylbenzimidazole; Chlorophyll a; Chlorophyll b; Uroporphyrinogen I; Uroporphyrin I; Coproporphyrinogen I; Coproporphyrin I; Coproporphyrin III; Precorrin 3A; Cobyrinate; Cobinamide; alpha-Ribazole; Coenzyme F430; Sirohydrochlorin; Apoferritin; Apotransferrin; Oxyhemoglobin; Myoglobin; Cytochrome a; Catalase; Peroxidase; (3Z)-Phycocyanobilin; Bilirubin beta-diglucuronide; L-Urobilinogen; I-Urobilinogen; D-Urobilinogen; L-Urobilin; Urobilin; D-Urobilin; Pheophytin a; Bacteriopheophytin; (3Z)-Phycoerythrobilin; (3Z)-Phytochromobilin; Precorrin 6Y; Precorrin 6X; Hydrogenobyrinate; Precorrin 3B; Precorrin 4; Precorrin 8X; Precorrin 5; Hydrogenobyrinate a,c diamide; Cob(II)yrinate a,c diamide; Cob(I)yrinate a,c diamide; Adenosyl cobyrinate a,c diamide; Adenosyl cobyrinate hexaamide; Adenosyl cobinamide; Adenosyl cobinamide phosphate; Adenosine-GDP-cobinamide; Bacteriochlorophyll a; Bacteriochlorophyll b; Cobalt-sirohydrochlorin; Cobalt-precorrin 4; Cobalt-precorrin 6; Cobalt-dihydro-precorrin 6; Cobalt-precorrin 8; 15,16-Dihydrobiliverdin; 13(1)-Hydroxy-magnesium-protoporphyrin IX 13-monomethyl ester; 13(1)-Oxo-magnesium-protoporphyrin IX 13-monomethyl ester; Divinylprotochlorophyllide; Divinyl chlorophyllide a; Divinylchlorophyll a; Zn-Bacteriochlorophyll a; L-Threonine O-3-phosphate; Fe2+; Fe3+; Heme A; Heme O; Cobalt-precorrin 5A; Cobalt-precorrin 5B; Cobalt-precorrin 7; 7(1)-Hydroxychlorophyllide a; Chlorophyllide b; Cobalt-factor III; Pheophorbide a; Red chlorophyll catabolite; Pyropheophorbide a; Primary fluorescent chlorophyll catabolite; 7(1)-Hydroxychlorophyll a; 3-Vinylbacteriochlorophyllide a; 3-Hydroxyethylbacteriochlorophyllide a; 3-Hydroxyethylchlorophyllide a; Bacteriochlorophyllide a; Bacteriochlorophyllide b; 8-Ethyl-12-methyl-3-vinylbacteriochlorophyllide d; Bacteriochlorophyllide d; Bacteriochlorophyllide c; Bacteriochlorophyll d; Bacteriochlorophyll c; Ferritin; 5-Oxo-delta-bilirubin; Geranylgeranyl bacteriochlorophyllide a; Fe-coproporphyrin III; 8,12-Diethyl-3-vinylbacteriochlorophyllide d; 12-Ethyl-8-propyl-3-vinylbacteriochlorophyllide d; 12-Ethyl-8-isobutyl-3-vinylbacteriochlorophyllide d; 8-Ethyl-12-methylbacteriochlorophyllide d; 8,12-Diethylbacteriochlorophyllide d; 12-Ethyl-8-propylbacteriochlorophyllide d; 12-Ethyl-8-isobutylbacteriochlorophyllide d; Geranylgeranyl bacteriochlorophyllide b; Nickel-sirohydrochlorin; Nickel-sirohydrochlorin a,c-diamide; 15,17(3)-Seco-F430-17(3)-acid; Bacteriochlorophyllide e; Biliverdin-IX-delta; Biliverdin-IX-beta; 5-Hydroxybenzimidazole; 12,18-Didecarboxysiroheme; Dihydro-heme d1; Heme d1; 5-Methoxybenzimidazole; 5-Methoxy-6-methylbenzimidazole

Modules complete in this genome
* Siroheme biosynthesis, glutamyl-tRNA => siroheme (M00846)
* Heme biosynthesis, bacteria, glutamyl-tRNA => coproporphyrin III => heme (M00926)

Related pathways
* Purine metabolism; Alanine, aspartate and glutamate metabolism; Glycine, serine and threonine metabolism; Riboflavin metabolism
